Glycerophospholipid metabolism - Chryseobacterium cucumeris
KEGG pathway ccuc00564
Organism: Chryseobacterium cucumeris (Prokaryotes > Bacteria > Bacteroidota > Chryseobacterium)
The steps and any description are KEGG's general ones. This genome's genes are matched to them by orthology.
Only part of this genome's gene assignments is listed here.
Class: Metabolism > Lipid metabolism

Reactions
- 1,2-Diacyl-sn-glycerol => Phosphatidate. ATP + 1,2-Diacyl-sn-glycerol <=> ADP + Phosphatidate (R02240, EC 2.7.1.107). Catalysed by diacylglycerol kinase (ATP): JNG87_15760.
